One subsystem of EMBL GEMs Nocardioides szechwanensis CGMCC 1 11147, a genome-scale metabolic model of Nocardioides szechwanensis CGMCC 1 11147: 20 reactions and 20 genes.
The model file names no subsystems; reactions are grouped by the subsystem or pathway that their identifiers have in BiGG, VMH, KEGG or MetaCyc, so a group may be only a fragment of its pathway.

1. 3-deoxy-D-arabino-heptulosonate 7-phosphate synthetase, EC 2.5.1.54
   D-Erythrose 4-phosphate + H2O + Phosphoenolpyruvate => 2-Dehydro-3-deoxy-D-arabino-heptonate 7-phosphate + Phosphate  (cytosol)
   Genes: WP_091021952.1 or WP_091021960.1

2. 3-dehydroquinate synthase, EC 4.2.3.4
   2-Dehydro-3-deoxy-D-arabino-heptonate 7-phosphate => 3-Dehydroquinate + Phosphate  (cytosol)
   Genes: WP_091025951.1

3. 3-dehydroquinate dehydratase, irreversible, EC 4.2.1.10
   3-Dehydroquinate => 3-Dehydroshikimate + H2O  (cytosol)
   Genes: WP_091025950.1

4. Shikimate dehydrogenase, EC 1.1.1.282
   3-Dehydroshikimate + H+ + NADPH <=> NADP+ + Shikimate  (cytosol)
   Genes: WP_091025954.1

5. Shikimate kinase, EC 2.7.1.71
   ATP + Shikimate => ADP + H+ + Shikimate 5-phosphate  (cytosol)
   Genes: WP_091026164.1

6. 3-phosphoshikimate 1-carboxyvinyltransferase, EC 2.5.1.19
   Phosphoenolpyruvate + Shikimate 5-phosphate <=> 5-O-(1-Carboxyvinyl)-3-phosphoshikimate + Phosphate  (cytosol)
   Genes: WP_091023048.1 or WP_091026411.1

7. Chorismate synthase, EC 4.2.3.5
   5-O-(1-Carboxyvinyl)-3-phosphoshikimate => Chorismate + Phosphate  (cytosol)
   Genes: WP_091025952.1

8. Anthranilate synthase, EC 4.1.3.27
   Chorismate + L-Glutamine => Anthranilate + L-Glutamate + H+ + Pyruvate  (cytosol)
   Genes: WP_091022690.1 or WP_091025410.1

9. Anthranilate phosphoribosyltransferase, EC 2.4.2.18
   Anthranilate + 5-Phospho-alpha-D-ribose 1-diphosphate => Diphosphate + N-(5-Phospho-D-ribosyl)anthranilate  (cytosol)
   Genes: WP_091021871.1 or WP_091025410.1

10. Phosphoribosylanthranilate isomerase (irreversible), EC 5.3.1.24
   N-(5-Phospho-D-ribosyl)anthranilate => 1-(2-Carboxyphenylamino)-1-deoxy-D-ribulose 5-phosphate  (cytosol)
   Genes: WP_091022059.1

11. Indole-3-glycerol-phosphate synthase, EC 4.1.1.48
   1-(2-Carboxyphenylamino)-1-deoxy-D-ribulose 5-phosphate + H+ => C'-(3-Indolyl)-glycerol 3-phosphate + CO2 + H2O  (cytosol)
   Genes: WP_091022080.1

12. Tryptophan synthase (indoleglycerol phosphate), EC 4.2.1.20
   C'-(3-Indolyl)-glycerol 3-phosphate + L-Serine => Glyceraldehyde 3-phosphate + H2O + L-Tryptophan  (cytosol)
   Genes: WP_091022082.1 and WP_091022083.1

13. Tryptophan synthase (indoleglycerol phosphate), EC 4.2.1.20
   C'-(3-Indolyl)-glycerol 3-phosphate => Glyceraldehyde 3-phosphate + Indole  (cytosol)
   Genes: WP_091022082.1 and WP_091022083.1

14. Tryptophan synthase (indole), EC 4.2.1.20
   Indole + L-Serine => H2O + L-Tryptophan  (cytosol)
   Genes: WP_091022082.1 and WP_091022083.1

15. Phenylalanine transaminase, EC 2.6.1.9
   2-Oxoglutarate + L-Phenylalanine <=> L-Glutamate + Phenylpyruvate  (cytosol)
   Genes: WP_091021510.1 or WP_091023497.1

16. Tyrosine transaminase, EC 2.6.1.1, 2.6.1.5, 2.6.1.57
   2-Oxoglutarate + L-Tyrosine <=> 3-(4-Hydroxyphenyl)pyruvate + L-Glutamate  (cytosol)
   Genes: WP_091021510.1 or WP_091023497.1

17. Indolepyruvate ferredoxin oxidoreductase (phenylpyvurate)
   CoA + Phenylpyruvate + Ferredoxin (oxidized form 4:2) <=> CO2 + H+ + Phenylacetyl-CoA + Ferredoxin (reduced form 4:2)  (cytosol)

18. Chorismate mutase, EC 5.4.99.5
   Chorismate => Prephenate  (cytosol)
   Genes: WP_091023050.1

19. Prephenate dehydrogenase, EC 1.3.1.12
   NAD+ + Prephenate => 3-(4-Hydroxyphenyl)pyruvate + CO2 + NADH  (cytosol)
   Genes: WP_091023048.1

20. Prephenate dehydratase, EC 4.2.1.91
   H+ + Prephenate => CO2 + H2O + Phenylpyruvate  (cytosol)
   Genes: WP_091026820.1

Subsystem: Tyrosine, Tryptophan, and Phenylalanine Metabolism